Organism: Streptomyces hainanensis. Proteins placed by automatic annotation (unreviewed entries).

Sub-pathway: XMP from IMP
Step 1 of 1: IMP dehydrogenase (EC 1.1.1.205). Genes: guaB (E1283_17000, A0A4R4TA90)
  IMP + NAD(+) + H2O = XMP + NADH + H(+) [RHEA:11708]

Pathway: XMP biosynthesis via de novo pathway (purine metabolism) in Streptomyces hainanensis.
